Organism: Rattus norvegicus

Inferred computationally, by protein orthology, from the curated human pathway; names of forms and residue numbers follow that pathway's proteins.

Steps in order:

Step 1: LTK binds ALKAL ligand
Reaction: 2 LTK [plasma membrane] + ALKAL1,2 [extracellular region] => LTK dimer:ALKAL1,2 [plasma membrane]
Where:
  ALKAL1,2 = any of ALKAL1, ALKAL2
  LTK dimer:ALKAL1,2 = complex of 2 LTK, ALKAL1,2
References, PMID: 18849880, 34646012, 9223670, 30061385, 26418745, 26630010, 34819673, 25331893
Next: step 2

Step 2: Autophosphorylation of LTK dimer:ALKAL1,2
Reaction: LTK dimer:ALKAL1,2 [plasma membrane] + 5 ATP [cytosol] => p-5Y LTK dimer:ALKAL1,2 [plasma membrane] + 5 ADP [cytosol]
Catalyst: LTK dimer:ALKAL1,2 [plasma membrane], protein tyrosine kinase activity (active unit: LTK) (EC 2.7.10.2)
Where:
  p-5Y LTK dimer:ALKAL1,2 = complex of ALKAL1,2, 2 p-6Y-LTK (Ltk)
  p-6Y-LTK (Ltk): with O4'-phospho-L-tyrosine at 485, O4'-phospho-L-tyrosine at 672, O4'-phospho-L-tyrosine at 721, O4'-phospho-L-tyrosine at 753, O4'-phospho-L-tyrosine at 779, O4'-phospho-L-tyrosine at 862
References, PMID: 18849880, 9223670, 8910363, 10445845, 7650032, 25331893
Next: step 3, step 6, step 10, step 9

Step 3: Active LTK receptor binds SHC1
Reaction: SHC1-1,SHC1-2,SHC1-3 [cytosol] + p-5Y LTK dimer:ALKAL1,2 [plasma membrane] => Active LTK:SHC1 [plasma membrane]
Where:
  SHC1-1,SHC1-2,SHC1-3 = any of SHC1
  Active LTK:SHC1 = complex of SHC1-1,SHC1-2,SHC1-3, p-5Y LTK dimer:ALKAL1,2
References, PMID: 18849880, 9223670, 22347506, 8910363, 7650032
Next: step 4

Step 4: Active LTK receptor phosphorylates SHC1
Reaction: Active LTK:SHC1 [plasma membrane] + 3 ATP [cytosol] => Active LTK:p-3Y SHC1 [plasma membrane] + 3 ADP [cytosol]
Catalyst: Active LTK:SHC1 [plasma membrane], protein tyrosine kinase activity (active unit: p-6Y-LTK (Ltk)) (EC 2.7.10.2)
Where:
  Active LTK:p-3Y SHC1 = complex of p-3Y SHC1-1,SHC1-2,SHC1-3, p-5Y LTK dimer:ALKAL1,2
  p-3Y SHC1-1,SHC1-2,SHC1-3 = any of phospho-Shc1(1-583) {O4'-phospho-L-tyrosine at 427, O4'-phospho-L-tyrosine at 349, O4'-phospho-L-tyrosine at 350}
References, PMID: 22347506, 8910363, 7650032
Next: step 5

Step 5: Active LTK recruits GRB2:SOS1
Reaction: GRB2-1:SOS1 [cytosol] + Active LTK:p-3Y SHC1 [plasma membrane] => Active LTK:p-3Y SHC1:GRB2:SOS1 [plasma membrane]
Where:
  GRB2-1:SOS1 = complex of GRB2-1, SOS1
  Active LTK:p-3Y SHC1:GRB2:SOS1 = complex of GRB2-1:SOS1, p-3Y SHC1-1,SHC1-2,SHC1-3, p-5Y LTK dimer:ALKAL1,2
References, PMID: 18849880, 22347506, 8910363, 20548102, 7650032

Step 6: Active LTK binds IRS1
Reaction: IRS1 [cytosol] + p-5Y LTK dimer:ALKAL1,2 [plasma membrane] => Active LTK:IRS1 [plasma membrane]
Where:
  Active LTK:IRS1 = complex of IRS1, p-5Y LTK dimer:ALKAL1,2
References, PMID: 18849880, 22347506, 8910363, 20548102, 10445845, 7650032
Next: step 7

Step 7: Active LTK phosphorylates IRS1
Reaction: ATP [cytosol] + Active LTK:IRS1 [plasma membrane] => Active LTK:p-Y IRS1 [plasma membrane] + ADP [cytosol]
Catalyst: Active LTK:IRS1 [plasma membrane], protein tyrosine kinase activity (active unit: p-6Y-LTK (Ltk)) (EC 2.7.10.2)
Where:
  Active LTK:p-Y IRS1 = complex of phospho-Irs1 {O4'-phospho-L-tyrosine}, p-5Y LTK dimer:ALKAL1,2
References, PMID: 8910363, 14695357
Next: step 8

Step 8: IRS1 recruits GRB2 to active LTK
Reaction: GRB2-1 [cytosol] + Active LTK:p-Y IRS1 [plasma membrane] => Active LTK:p-Y IRS1:GRB2 [plasma membrane]
Where:
  Active LTK:p-Y IRS1:GRB2 = complex of IRS1, GRB2-1, p-5Y LTK dimer:ALKAL1,2
References, PMID: 8910363, 7650032

Step 9: Active LTK receptor binds PI3K
Reaction: PI3K [cytosol] + p-5Y LTK dimer:ALKAL1,2 [plasma membrane] => p-5Y LTK dimer:ALKAL1,2:PI3K [plasma membrane]
Where:
  PI3K = complex of PI3K-catalytic subunit, PI3K-regulatory subunit
  PI3K-catalytic subunit = any of PIK3CA, Pik3cb
  PI3K-regulatory subunit = any of PIK3R1, PIK3R2
  p-5Y LTK dimer:ALKAL1,2:PI3K = complex of PI3K, p-5Y LTK dimer:ALKAL1,2
References, PMID: 18849880, 9223670

Step 10: Active LTK binds GRB2:TNK2
Reaction: GRB2:TNK2 [cytosol] + p-5Y LTK dimer:ALKAL1,2 [plasma membrane] => Active LTK:GRB2:TNK2 [plasma membrane]
Where:
  GRB2:TNK2 = complex of GRB2-1, TNK2
  Active LTK:GRB2:TNK2 = complex of GRB2:TNK2, p-5Y LTK dimer:ALKAL1,2
References, PMID: 19815557, 10587647, 8910363, 17038317, 7650032, 15308621

Participating genes (12): Alkal1, Alkal2, Grb2, Irs1, Ltk, Pik3ca, Pik3cb, Pik3r1, Pik3r2, Shc1, Sos1, Tnk2

Name of the pathway: Signaling by LTK
Reactome R-RNO-9842663

Part of: Signaling by Receptor Tyrosine Kinases

References, PMID: 34646012, 18849880, 9053841, 9174053, 30061385, 1655406, 14523447, 20548102, 26630010, 31227593, 7650032, 33196781, 34819663, 25331893, 9223670, 8910363, 8084603, 10445845, 14695357